Erythritol degradation in Mesorhizobium erdmanii

Class: Carbohydrate metabolism. Proteins placed by automatic annotation (unreviewed entries).

Member: L-erythrulose-1-phosphate isomerase (EC 5.3.1.33). Genes: tpiA (EB233_19485, A0A6M7UHH3), EB233_25865 (A0A6M7URB2)
  L-erythrulose 1-phosphate = D-erythrulose 4-phosphate [RHEA:49588]
